Organism: Natronorubrum aibiense. Proteins placed by automatic annotation (unreviewed entries).

Sub-pathway: UMP from uracil
Step 1 of 1: uracil phosphoribosyltransferase (EC 2.4.2.9). Genes: upp (GCU68_07470, A0A5P9P2L2)
  UMP + diphosphate = 5-phospho-alpha-D-ribose 1-diphosphate + uracil [RHEA:13017]

Pathway: UMP biosynthesis via salvage pathway (pyrimidine metabolism) in Natronorubrum aibiense.
